# Xylene degradation - Blastococcus brunescens
KEGG pathway bbrg00622
Organism: Blastococcus brunescens (Prokaryotes > Bacteria > Actinomycetota > Blastococcus)
Derived from the reference map by orthology, which does not show that the pathway is active here.
Class: Metabolism > Xenobiotics biodegradation and metabolism

## Reactions
4-Methylbenzyl alcohol => p-Tolualdehyde. 4-Methylbenzyl alcohol + NAD+ <=> p-Tolualdehyde + NADH + H+ (R05282, EC 1.1.1.90). Catalysed by aryl-alcohol dehydrogenase: U6N30_06985.
2-Methylbenzyl alcohol => 2-Methylbenzaldehyde. 2-Methylbenzyl alcohol + NAD+ <=> 2-Methylbenzaldehyde + NADH + H+ (R05348, EC 1.1.1.90). Catalysed by aryl-alcohol dehydrogenase: U6N30_06985.
3-Methylbenzyl alcohol => 3-Methylbenzaldehyde. 3-Methylbenzyl alcohol + NAD+ <=> 3-Methylbenzaldehyde + NADH + H+ (R05347, EC 1.1.1.90). Catalysed by aryl-alcohol dehydrogenase: U6N30_06985.
